A KEGG organism pathway
Organism: Nocardia asteroides (Prokaryotes > Bacteria > Actinomycetota > Nocardia)
Projected from a reference pathway through KEGG orthologs, so not all of it need apply to this organism.

## Reaction sequence 1
1. L-Glutamate => L-Glutamyl-tRNA(Glu). tRNA(Glu) + L-Glutamate + ATP <=> L-Glutamyl-tRNA(Glu) + Diphosphate + AMP (R05578, EC 6.1.1.17). Catalysed by glutamyl-tRNA synthetase: gltX_1 (NCTC11293_01001), gltX_2 (NCTC11293_05435).
2. L-Glutamyl-tRNA(Glu) => (S)-4-Amino-5-oxopentanoate. L-Glutamyl-tRNA(Glu) + NADPH + H+ <=> (S)-4-Amino-5-oxopentanoate + tRNA(Glu) + NADP+ (R04109, EC 1.2.1.70). Catalysed by glutamyl-tRNA reductase: hemA (NCTC11293_00088).
3. (S)-4-Amino-5-oxopentanoate => 5-Aminolevulinate. 5-Aminolevulinate <=> (S)-4-Amino-5-oxopentanoate (R02272, EC 5.4.3.8). Catalysed by glutamate-1-semialdehyde 2,1-aminomutase: hemL2_1 (NCTC11293_00076), hemL2_2 (NCTC11293_03699).
4. 5-Aminolevulinate => Porphobilinogen. 2 5-Aminolevulinate <=> Porphobilinogen + 2 H2O (R00036, EC 4.2.1.24). Catalysed by porphobilinogen synthase: hemB (NCTC11293_00083).
5. Porphobilinogen => Hydroxymethylbilane. 4 Porphobilinogen + H2O <=> Hydroxymethylbilane + 4 Ammonia (R00084, EC 2.5.1.61). Catalysed by hydroxymethylbilane synthase: hemC (NCTC11293_00087).
6. Hydroxymethylbilane => Uroporphyrinogen III. Hydroxymethylbilane <=> Uroporphyrinogen III + H2O (R03165, EC 4.2.1.75). Catalysed by uroporphyrinogen-III synthase: NCTC11293_05834; uroporphyrinogen III methyltransferase / synthase: cysG_1 (NCTC11293_00086).
7. Uroporphyrinogen III => Coproporphyrinogen III. Uroporphyrinogen III <=> Coproporphyrinogen III + 4 CO2 (R03197, EC 4.1.1.37). Catalysed by uroporphyrinogen decarboxylase: hemE (NCTC11293_05106).
8. Coproporphyrinogen III => Protoporphyrinogen IX. Coproporphyrinogen III + 2 S-Adenosyl-L-methionine <=> Protoporphyrinogen IX + 2 CO2 + 2 L-Methionine + 2 5'-Deoxyadenosine (R06895, EC 1.3.98.3). Catalysed by oxygen-independent coproporphyrinogen III oxidase: hemN_2 (NCTC11293_04052).
9. Protoporphyrinogen IX => Protoporphyrin. Protoporphyrinogen IX + 3 Oxygen <=> Protoporphyrin + 3 Hydrogen peroxide (R03222, EC 1.3.3.4). Catalysed by protoporphyrinogen/coproporphyrinogen III oxidase: hemY (NCTC11293_05105). Alternatively: Protoporphyrinogen IX + 3 Quinone <=> Protoporphyrin + 3 Hydroquinone (R09489, EC 1.3.5.3). Catalysed by menaquinone-dependent protoporphyrinogen oxidase: hemG (NCTC11293_03781).
10. Protoporphyrin => Heme. Protoporphyrin + Fe2+ <=> Heme + 2 H+ (R00310, EC 4.98.1.1). Catalysed by protoporphyrin/coproporphyrin ferrochelatase: hemH (NCTC11293_04845).

## Reaction sequence 2
1. Cob(II)yrinate a,c diamide => Adenosyl cobyrinate a,c diamide. 2 ATP + 2 Cob(II)yrinate a,c diamide + [Reduced NADPH---hemoprotein reductase] <=> 2 Triphosphate + 2 Adenosyl cobyrinate a,c diamide + [Oxidized NADPH---hemoprotein reductase] (R12184, EC 2.5.1.17). Catalysed by cob(I)alamin adenosyltransferase: NCTC11293_01953; cob(I)alamin adenosyltransferase: btuR (NCTC11293_05281).
2. Adenosyl cobyrinate a,c diamide => Adenosyl cobyrinate hexaamide. Adenosyl cobyrinate a,c diamide + 4 L-Glutamine + 4 ATP + 4 H2O <=> Adenosyl cobyrinate hexaamide + 4 L-Glutamate + 4 Orthophosphate + 4 ADP (R05225, EC 6.3.5.10). Catalysed by adenosylcobyric acid synthase: cobQ (NCTC11293_05287).
3. Adenosyl cobyrinate hexaamide => Adenosyl cobinamide. ATP + Adenosyl cobyrinate hexaamide + (R)-1-Aminopropan-2-ol <=> ADP + Orthophosphate + Adenosyl cobinamide (R07302, EC 6.3.1.10). Catalysed by adenosylcobinamide-phosphate synthase: NCTC11293_02593.
4. Adenosyl cobinamide => Adenosyl cobinamide phosphate. Adenosyl cobinamide + ATP <=> Adenosyl cobinamide phosphate + ADP (R05221, EC 2.7.1.156). Catalysed by adenosylcobinamide kinase / adenosylcobinamide-phosphate guanylyltransferase: cobU (NCTC11293_02745). Alternatively: Adenosyl cobinamide + GTP <=> Adenosyl cobinamide phosphate + GDP (R06558, EC 2.7.1.156). Catalysed by adenosylcobinamide kinase / adenosylcobinamide-phosphate guanylyltransferase: cobU.
Alternative to steps 3-4: Adenosyl cobyrinate hexaamide => Adenosyl cobinamide phosphate. Adenosyl cobyrinate hexaamide + D-1-Aminopropan-2-ol O-phosphate + ATP <=> Adenosyl cobinamide phosphate + ADP + Orthophosphate (R06529, EC 6.3.1.10). Catalysed by adenosylcobinamide-phosphate synthase: NCTC11293_02593.
5. Adenosyl cobinamide phosphate => Adenosine-GDP-cobinamide. Adenosyl cobinamide phosphate + GTP <=> Adenosine-GDP-cobinamide + Diphosphate (R05222, EC 2.7.7.62). Catalysed by adenosylcobinamide kinase / adenosylcobinamide-phosphate guanylyltransferase: cobU.
6. New starting compound: Dimethylbenzimidazole => N1-(5-Phospho-alpha-D-ribosyl)-5,6-dimethylbenzimidazole. Nicotinate D-ribonucleotide + Dimethylbenzimidazole <=> Nicotinate + N1-(5-Phospho-alpha-D-ribosyl)-5,6-dimethylbenzimidazole + H+ (R04148, EC 2.4.2.21). Catalysed by nicotinate-nucleotide--dimethylbenzimidazole phosphoribosyltransferase: cobT (NCTC11293_02744).
7. N1-(5-Phospho-alpha-D-ribosyl)-5,6-dimethylbenzimidazole => alpha-Ribazole. N1-(5-Phospho-alpha-D-ribosyl)-5,6-dimethylbenzimidazole + H2O <=> alpha-Ribazole + Orthophosphate (R04594, EC 3.1.3.73). Catalysed by ribonuclease H / adenosylcobalamin/alpha-ribazole phosphatase: NCTC11293_02599.
8. Adenosine-GDP-cobinamide + alpha-Ribazole => Cobamide coenzyme. Cobamide coenzyme + GMP <=> Adenosine-GDP-cobinamide + alpha-Ribazole (R05223, EC 2.7.8.26). Catalysed by adenosylcobinamide-GDP ribazoletransferase: NCTC11293_02743.

## Reaction sequence 3
1. L-Glutamyl-tRNA(Glu) => (S)-4-Amino-5-oxopentanoate. Reaction R04109 (hemA), as in step 2 of reaction sequence 1.
2. (S)-4-Amino-5-oxopentanoate => 5-Aminolevulinate. Reaction R02272 (hemL2_1, hemL2_2), as in step 3 of reaction sequence 1.
3. 5-Aminolevulinate => Porphobilinogen. Reaction R00036 (hemB), as in step 4 of reaction sequence 1.
4. Porphobilinogen => Hydroxymethylbilane. Reaction R00084 (hemC), as in step 5 of reaction sequence 1.
5. Hydroxymethylbilane => Uroporphyrinogen III. Reaction R03165 (NCTC11293_05834, cysG_1), as in step 6 of reaction sequence 1.
6. Uroporphyrinogen III => Coproporphyrinogen III. Reaction R03197 (hemE), as in step 7 of reaction sequence 1.
7. Coproporphyrinogen III => Coproporphyrin III. Coproporphyrinogen III + 3 Oxygen <=> Coproporphyrin III + 3 Hydrogen peroxide (R04178, EC 1.3.3.15). Catalysed by protoporphyrinogen/coproporphyrinogen III oxidase: hemY.
8. Coproporphyrin III => Fe-coproporphyrin III. Fe-coproporphyrin III + 2 H+ <=> Coproporphyrin III + Fe2+ (R11329, EC 4.99.1.9). Catalysed by protoporphyrin/coproporphyrin ferrochelatase: hemH.
9. Fe-coproporphyrin III => Heme. Fe-coproporphyrin III + 2 Hydrogen peroxide <=> Heme + 2 CO2 + 4 H2O (R11522, EC 1.3.98.5). Catalysed by hydrogen peroxide-dependent heme synthase: NCTC11293_05101.

## Reaction sequence 4
1. L-Glutamyl-tRNA(Glu) => (S)-4-Amino-5-oxopentanoate. Reaction R04109 (hemA), as in step 2 of reaction sequence 1.
2. (S)-4-Amino-5-oxopentanoate => 5-Aminolevulinate. Reaction R02272 (hemL2_1, hemL2_2), as in step 3 of reaction sequence 1.
3. 5-Aminolevulinate => Porphobilinogen. Reaction R00036 (hemB), as in step 4 of reaction sequence 1.
4. Porphobilinogen => Hydroxymethylbilane. Reaction R00084 (hemC), as in step 5 of reaction sequence 1.
5. Hydroxymethylbilane => Uroporphyrinogen III. Reaction R03165 (NCTC11293_05834, cysG_1), as in step 6 of reaction sequence 1.
6. Uroporphyrinogen III => Precorrin 2. 2 S-Adenosyl-L-methionine + Uroporphyrinogen III <=> 2 S-Adenosyl-L-homocysteine + Precorrin 2 (R03194, EC 2.1.1.107). Catalysed by uroporphyrin-III C-methyltransferase / precorrin-2 dehydrogenase / sirohydrochlorin ferrochelatase: cysG_2 (NCTC11293_05274); uroporphyrinogen III methyltransferase / synthase: cysG_1.
7. Precorrin 2 => Sirohydrochlorin. Precorrin 2 + NAD+ <=> Sirohydrochlorin + NADH + H+ (R03947, EC 1.3.1.76). Catalysed by uroporphyrin-III C-methyltransferase / precorrin-2 dehydrogenase / sirohydrochlorin ferrochelatase: cysG_2.
8. Sirohydrochlorin => Siroheme. Siroheme + 2 H+ <=> Fe2+ + Sirohydrochlorin (R02864, EC 4.99.1.4). Catalysed by uroporphyrin-III C-methyltransferase / precorrin-2 dehydrogenase / sirohydrochlorin ferrochelatase: cysG_2.

## Reaction sequence 5
1. Uroporphyrinogen III => Precorrin 2. Reaction R03194 (cysG_2, cysG_1), as in step 6 of reaction sequence 4.
2. Precorrin 2 => Precorrin 3A. S-Adenosyl-L-methionine + Precorrin 2 <=> S-Adenosyl-L-homocysteine + Precorrin 3A + H+ (R03948, EC 2.1.1.130). Catalysed by precorrin-2 C20-methyltransferase / precorrin-3B C17-methyltransferase: cobI (NCTC11293_04432).
3. Precorrin 3A => Precorrin 3B. Precorrin 3A + Oxygen + NADH + H+ <=> Precorrin 3B + NAD+ + H2O (R05217, EC 1.14.13.83). Catalysed by precorrin-3B synthase: NCTC11293_04427.
4. Precorrin 3B => Precorrin 4. S-Adenosyl-L-methionine + Precorrin 3B <=> S-Adenosyl-L-homocysteine + Precorrin 4 (R05180, EC 2.1.1.131). Catalysed by precorrin-2 C20-methyltransferase / precorrin-3B C17-methyltransferase: cobI.
5. Precorrin 4 => Precorrin 5. S-Adenosyl-L-methionine + Precorrin 4 <=> S-Adenosyl-L-homocysteine + Precorrin 5 (R05181, EC 2.1.1.133). Catalysed by precorrin-4/cobalt-precorrin-4 C11-methyltransferase: cobM (NCTC11293_06410).
6. Precorrin 5 => Precorrin 6X. Precorrin 6X + Acetate + S-Adenosyl-L-homocysteine <=> Precorrin 5 + S-Adenosyl-L-methionine + H2O (R05219, EC 2.1.1.152). Catalysed by precorrin-6A synthase: NCTC11293_06388.
7. Precorrin 6X => Precorrin 6Y. Precorrin 6Y + NADP+ <=> Precorrin 6X + NADPH + H+ (R05150, EC 1.3.1.54). Catalysed by precorrin-6A/cobalt-precorrin-6A reductase: cobK (NCTC11293_04435).
8. Precorrin 6Y => Precorrin 8X. 2 S-Adenosyl-L-methionine + Precorrin 6Y <=> 2 S-Adenosyl-L-homocysteine + Precorrin 8X + CO2 (R05149, EC 2.1.1.132). Catalysed by precorrin-6B C5,15-methyltransferase / cobalt-precorrin-6B C5,C15-methyltransferase: cobL (NCTC11293_04436).
9. Precorrin 8X <=> Hydrogenobyrinate (R05177, EC 5.4.99.61). Catalysed by precorrin-8X/cobalt-precorrin-8 methylmutase: cobH (NCTC11293_04431).
10. Hydrogenobyrinate => Hydrogenobyrinate a,c diamide. Hydrogenobyrinate + 2 L-Glutamine + 2 ATP + 2 H2O <=> Hydrogenobyrinate a,c diamide + 2 Orthophosphate + 2 L-Glutamate + 2 ADP (R05224, EC 6.3.5.9). Catalysed by cobyrinic acid a,c-diamide synthase: cobB_3 (NCTC11293_05280).
11. Hydrogenobyrinate a,c diamide => Cob(II)yrinate a,c diamide. Hydrogenobyrinate a,c diamide + Cobalt ion + ATP + H2O <=> Cob(II)yrinate a,c diamide + Orthophosphate + ADP + H+ (R05227, EC 6.6.1.2). Catalysed by cobaltochelatase CobN: cobN (NCTC11293_04423).

## Further reactions
Cobalt-sirohydrochlorin => Cobalt-factor III. Cobalt-sirohydrochlorin + S-Adenosyl-L-methionine <=> Cobalt-factor III + S-Adenosyl-L-homocysteine (R05808, EC 2.1.1.151). Catalysed by precorrin-2 C20-methyltransferase / precorrin-3B C17-methyltransferase: cobI.
Cobalt-precorrin 4 => Cobalt-precorrin 5A. Cobalt-precorrin 4 + S-Adenosyl-L-methionine <=> Cobalt-precorrin 5A + S-Adenosyl-L-homocysteine (R05810, EC 2.1.1.271). Catalysed by precorrin-4/cobalt-precorrin-4 C11-methyltransferase: cobM.
Cobalt-precorrin 5A => Cobalt-precorrin 5B. Cobalt-precorrin 5A + H2O <=> Cobalt-precorrin 5B + Acetaldehyde (R07772, EC 3.7.1.12). Catalysed by cobalt-precorrin 5A hydrolase: NCTC11293_05279.
Cobalt-precorrin 6 => Cobalt-dihydro-precorrin 6. Cobalt-precorrin 6 + NADH + H+ <=> Cobalt-dihydro-precorrin 6 + NAD+ (R05812, EC 1.3.1.106). Catalysed by precorrin-6A/cobalt-precorrin-6A reductase: cobK.
Cobalt-dihydro-precorrin 6 => Cobalt-precorrin 7. Cobalt-dihydro-precorrin 6 + S-Adenosyl-L-methionine <=> Cobalt-precorrin 7 + S-Adenosyl-L-homocysteine + CO2 (R07774, EC 2.1.1.196). Catalysed by precorrin-6B C5,15-methyltransferase / cobalt-precorrin-6B C5,C15-methyltransferase: cobL.
Cobalt-precorrin 7 => Cobalt-precorrin 8. Cobalt-precorrin 7 + S-Adenosyl-L-methionine <=> Cobalt-precorrin 8 + S-Adenosyl-L-homocysteine (R07775, EC 2.1.1.289). Catalysed by precorrin-6B C5,15-methyltransferase / cobalt-precorrin-6B C5,C15-methyltransferase: cobL.
Cobalt-precorrin 8 <=> Cobyrinate (R05814, EC 5.4.99.60). Catalysed by precorrin-8X/cobalt-precorrin-8 methylmutase: cobH.
Cobyrinate => Cob(II)yrinate a,c diamide. Cobyrinate + 2 L-Glutamine + 2 ATP + 2 H2O <=> Cob(II)yrinate a,c diamide + 2 L-Glutamate + 2 ADP + 2 Orthophosphate (R05815, EC 6.3.5.11). Catalysed by cobyrinic acid a,c-diamide synthase: cobB_3.
Cob(I)yrinate a,c diamide => Adenosyl cobyrinate a,c diamide. Cob(I)yrinate a,c diamide + ATP <=> Adenosyl cobyrinate a,c diamide + Triphosphate (R05220, EC 2.5.1.17). Catalysed by cob(I)alamin adenosyltransferase: NCTC11293_01953; cob(I)alamin adenosyltransferase: btuR.
Uroporphyrinogen I => Coproporphyrinogen I. Uroporphyrinogen I <=> Coproporphyrinogen I + 4 CO2 (R04972, EC 4.1.1.37). Catalysed by uroporphyrinogen decarboxylase: hemE.
Protoporphyrin => Magnesium protoporphyrin. ATP + Protoporphyrin + Magnesium cation + H2O <=> ADP + Orthophosphate + Magnesium protoporphyrin + 2 H+ (R03877, EC 6.6.1.1). Catalysed by magnesium chelatase subunit D: bchI (NCTC11293_05282).
Fe2+ => Fe3+. Oxygen + 4 Fe2+ + 4 H+ <=> 4 Fe3+ + 2 H2O (R00078, EC 1.16.3.1). Catalysed by bacterioferritin B: bfrB_1 (NCTC11293_00845), bfrB_2 (NCTC11293_00846); multicopper oxidase: copA_3 (NCTC11293_04793).
Biliverdin => Bilirubin. Bilirubin + Oxidised coenzyme F420-(gamma-Glu)n <=> Biliverdin + Reduced coenzyme F420-(gamma-Glu)n (R12481, EC 1.3.98.-). Catalysed by F420H(2)-dependent biliverdin reductase: NCTC11293_04438.
Heme => Heme O. Heme + H2O + trans,trans-Farnesyl diphosphate <=> Heme O + Diphosphate (R07411, EC 2.5.1.141). Catalysed by heme o synthase: ctaB (NCTC11293_04907).
Heme O => Heme A. Heme O + H2O + 2 Acceptor <=> Heme A + 2 Reduced acceptor (R07412, EC 1.17.99.9). Catalysed by heme a synthase: ctaA (NCTC11293_04901).
Heme => Biliverdin-IX-delta + Fe2+. Heme + 3 Reduced acceptor + 3 Oxygen <=> Biliverdin-IX-delta + CO + Fe2+ + 3 Acceptor + 3 H2O (R11816, EC 1.14.99.58). Catalysed by heme oxygenase (biliverdin-IX-beta and delta-forming): NCTC11293_04351.
Heme => Biliverdin-IX-beta + Fe2+. Heme + 3 Reduced acceptor + 3 Oxygen <=> Biliverdin-IX-beta + CO + Fe2+ + 3 Acceptor + 3 H2O (R11817, EC 1.14.99.58). Catalysed by heme oxygenase (biliverdin-IX-beta and delta-forming): NCTC11293_04351.
Cob(I)alamin => Cobamide coenzyme. ATP + Cob(I)alamin <=> Triphosphate + Cobamide coenzyme (R01492, EC 2.5.1.17). Catalysed by cob(I)alamin adenosyltransferase: NCTC11293_01953; cob(I)alamin adenosyltransferase: btuR.
Cobinamide => Adenosyl cobinamide. ATP + Cobinamide <=> Triphosphate + Adenosyl cobinamide (R07268, EC 2.5.1.17). Catalysed by cob(I)alamin adenosyltransferase: NCTC11293_01953; cob(I)alamin adenosyltransferase: btuR.

The pathway described above: Porphyrin metabolism - Nocardia asteroides
KEGG pathway nad00860
Class: Metabolism > Metabolism of cofactors and vitamins

## Modules complete in this genome
Heme biosynthesis, plants and bacteria, glutamate => heme (M00121)
Cobalamin biosynthesis, cobyrinate a,c-diamide => cobalamin (M00122)
Siroheme biosynthesis, glutamyl-tRNA => siroheme (M00846)
Heme biosynthesis, bacteria, glutamyl-tRNA => coproporphyrin III => heme (M00926)
